# Purine metabolism - Nocardia seriolae
KEGG pathway nsr00230
Organism: Nocardia seriolae (Prokaryotes > Bacteria > Actinomycetota > Nocardia)
Derived from the reference map by orthology, which does not show that the pathway is active here.
Class: Metabolism > Nucleotide metabolism

De novo purine biosynthesis, PRPP + glutamine => IMP (module M00048, complete in this genome):
1. 5-Phospho-alpha-D-ribose 1-diphosphate + L-Glutamine => 5-Phosphoribosylamine. 5-Phosphoribosylamine + Diphosphate + L-Glutamate <=> L-Glutamine + 5-Phospho-alpha-D-ribose 1-diphosphate + H2O (R01072, EC 2.4.2.14). Catalysed by amidophosphoribosyltransferase: purF (NS506_01374).
2. 5-Phosphoribosylamine => 5'-Phosphoribosylglycinamide. ATP + 5-Phosphoribosylamine + Glycine <=> ADP + Orthophosphate + 5'-Phosphoribosylglycinamide (R04144, EC 6.3.4.13). Catalysed by phosphoribosylamine---glycine ligase: purD (NS506_01339).
3. 5'-Phosphoribosylglycinamide => 5'-Phosphoribosyl-N-formylglycinamide. 10-Formyltetrahydrofolate + 5'-Phosphoribosylglycinamide <=> Tetrahydrofolate + 5'-Phosphoribosyl-N-formylglycinamide (R04325, EC 2.1.2.2). Catalysed by phosphoribosylglycinamide formyltransferase 1: purN (NS506_01504).
4. 5'-Phosphoribosyl-N-formylglycinamide => 2-(Formamido)-N1-(5'-phosphoribosyl)acetamidine. ATP + 5'-Phosphoribosyl-N-formylglycinamide + L-Glutamine + H2O <=> ADP + Orthophosphate + 2-(Formamido)-N1-(5'-phosphoribosyl)acetamidine + L-Glutamate (R04463, EC 6.3.5.3). Catalysed by phosphoribosylformylglycinamidine synthase subunit PurS: purL (NS506_01361); phosphoribosylformylglycinamidine synthase subunit PurQ / glutaminase: NS506_01362; phosphoribosylformylglycinamidine synthase subunit PurL: NS506_01367.
5. 2-(Formamido)-N1-(5'-phosphoribosyl)acetamidine => Aminoimidazole ribotide. ATP + 2-(Formamido)-N1-(5'-phosphoribosyl)acetamidine <=> ADP + Orthophosphate + Aminoimidazole ribotide (R04208, EC 6.3.3.1). Catalysed by phosphoribosylformylglycinamidine cyclo-ligase: purM (NS506_01380).
6. Aminoimidazole ribotide => 5-Carboxyamino-1-(5-phospho-D-ribosyl)imidazole. ATP + Aminoimidazole ribotide + HCO3- <=> ADP + Orthophosphate + 5-Carboxyamino-1-(5-phospho-D-ribosyl)imidazole (R07404, EC 6.3.4.18). Catalysed by 5-(carboxyamino)imidazole ribonucleotide synthase: purK (NS506_07284).
7. 5-Carboxyamino-1-(5-phospho-D-ribosyl)imidazole <=> 1-(5-Phospho-D-ribosyl)-5-amino-4-imidazolecarboxylate (R07405, EC 5.4.99.18). Catalysed by 5-(carboxyamino)imidazole ribonucleotide mutase: purE (NS506_07283).
8. 1-(5-Phospho-D-ribosyl)-5-amino-4-imidazolecarboxylate <=> 1-(5'-Phosphoribosyl)-5-amino-4-(N-succinocarboxamide)-imidazole. ATP + 1-(5-Phospho-D-ribosyl)-5-amino-4-imidazolecarboxylate + L-Aspartate <=> ADP + Orthophosphate + 1-(5'-Phosphoribosyl)-5-amino-4-(N-succinocarboxamide)-imidazole (R04591, EC 6.3.2.6). Catalysed by phosphoribosylaminoimidazole-succinocarboxamide synthase: purC (NS506_06935).
9. 1-(5'-Phosphoribosyl)-5-amino-4-(N-succinocarboxamide)-imidazole <=> 1-(5'-Phosphoribosyl)-5-amino-4-imidazolecarboxamide. 1-(5'-Phosphoribosyl)-5-amino-4-(N-succinocarboxamide)-imidazole <=> Fumarate + 1-(5'-Phosphoribosyl)-5-amino-4-imidazolecarboxamide (R04559, EC 4.3.2.2). Catalysed by adenylosuccinate lyase: purB (NS506_01344).
10. 1-(5'-Phosphoribosyl)-5-amino-4-imidazolecarboxamide => 1-(5'-Phosphoribosyl)-5-formamido-4-imidazolecarboxamide. 10-Formyltetrahydrofolate + 1-(5'-Phosphoribosyl)-5-amino-4-imidazolecarboxamide <=> Tetrahydrofolate + 1-(5'-Phosphoribosyl)-5-formamido-4-imidazolecarboxamide (R04560, EC 2.1.2.3). Catalysed by phosphoribosylaminoimidazolecarboxamide formyltransferase / IMP cyclohydrolase: purH (NS506_01505).
11. 1-(5'-Phosphoribosyl)-5-formamido-4-imidazolecarboxamide <=> IMP. IMP + H2O <=> 1-(5'-Phosphoribosyl)-5-formamido-4-imidazolecarboxamide (R01127, EC 3.5.4.10). Catalysed by phosphoribosylaminoimidazolecarboxamide formyltransferase / IMP cyclohydrolase: purH.

Adenine ribonucleotide degradation, AMP => Urate (module M00958, complete in this genome):
1. AMP => IMP. Reaction R00181. No gene is listed for this step.
2. IMP => Inosine. IMP + H2O <=> Inosine + Orthophosphate (R01126, EC 3.1.3.5). Catalysed by 5'-nucleotidase: NS506_06978; 5'-nucleotidase: NS506_01162.
3. From the substrate of step 1: AMP => Adenosine. AMP + H2O <=> Adenosine + Orthophosphate (R00183, EC 3.1.3.5). Catalysed by 5'-nucleotidase: NS506_06978; 5'-nucleotidase: NS506_01162.
4. Adenosine => Inosine. Adenosine + H2O <=> Inosine + Ammonia (R01560, EC 3.5.4.4). Catalysed by adenosine deaminase: NS506_07344; purine-nucleoside/S-methyl-5'-thioadenosine phosphorylase / adenosine deaminase: NS506_03358.
5. Inosine <=> Hypoxanthine. Inosine + Orthophosphate <=> Hypoxanthine + alpha-D-Ribose 1-phosphate (R01863, EC 2.4.2.1). Catalysed by purine-nucleoside phosphorylase: punA (NS506_07336); purine-nucleoside/S-methyl-5'-thioadenosine phosphorylase / adenosine deaminase: NS506_03358; purine/pyrimidine-nucleoside phosphorylase: NS506_05585.
6. Hypoxanthine => Xanthine. Hypoxanthine + NAD+ + H2O <=> Xanthine + NADH + H+ (R01768, EC 1.17.1.4). Catalysed by xanthine dehydrogenase YagR molybdenum-binding subunit: yagR (NS506_06279); xanthine dehydrogenase YagS FAD-binding subunit: yagS (NS506_06278); xanthine dehydrogenase small subunit: xdhA (NS506_01563); xanthine dehydrogenase large subunit: xdhB (NS506_01564); xanthine dehydrogenase YagT iron-sulfur-binding subunit: NS506_06277.
7. Xanthine => Urate. Xanthine + NAD+ + H2O <=> Urate + NADH + H+ (R02103, EC 1.17.1.4). Catalysed by xanthine dehydrogenase YagR molybdenum-binding subunit: yagR; xanthine dehydrogenase YagS FAD-binding subunit: yagS; xanthine dehydrogenase small subunit: xdhA; xanthine dehydrogenase large subunit: xdhB; xanthine dehydrogenase YagT iron-sulfur-binding subunit: NS506_06277.

Guanine ribonucleotide biosynthesis, IMP => GDP,GTP (module M00050, complete in this genome):
1. IMP => Xanthosine 5'-phosphate. IMP + NAD+ + H2O <=> Xanthosine 5'-phosphate + NADH + H+ (R01130, EC 1.1.1.205). Catalysed by IMP dehydrogenase: NS506_07434, NS506_07435.
2. Xanthosine 5'-phosphate => GMP. ATP + Xanthosine 5'-phosphate + Ammonia <=> AMP + Diphosphate + GMP (R01230, EC 6.3.5.2). Catalysed by GMP synthase (glutamine-hydrolysing): guaA (NS506_04615), NS506_07432, NS506_05798. Alternatively: ATP + Xanthosine 5'-phosphate + L-Glutamine + H2O <=> AMP + Diphosphate + GMP + L-Glutamate (R01231, EC 6.3.5.2). Catalysed by GMP synthase (glutamine-hydrolysing): guaA, NS506_07432, NS506_05798.
3. GMP <=> GDP. ATP + GMP <=> ADP + GDP (R00332, EC 2.7.4.8). Catalysed by guanylate kinase: NS506_04116.
4. GDP <=> GTP. ATP + GDP <=> ADP + GTP (R00330, EC 2.7.4.6). Catalysed by nucleoside-diphosphate kinase: NS506_06861.

Adenine ribonucleotide biosynthesis, IMP => ADP,ATP (module M00049, complete in this genome):
1. IMP => N6-(1,2-Dicarboxyethyl)-AMP. GTP + IMP + L-Aspartate <=> GDP + Orthophosphate + N6-(1,2-Dicarboxyethyl)-AMP (R01135, EC 6.3.4.4). Catalysed by adenylosuccinate synthase: NS506_04090, purA (NS506_01144).
2. N6-(1,2-Dicarboxyethyl)-AMP => AMP. N6-(1,2-Dicarboxyethyl)-AMP <=> Fumarate + AMP (R01083, EC 4.3.2.2). Catalysed by adenylosuccinate lyase: purB.
3. AMP <=> ADP. ATP + AMP <=> 2 ADP (R00127, EC 2.7.4.3). Catalysed by adenylate kinase: NS506_07558.
4. ADP <=> ATP. ATP + NDP <=> ADP + Nucleoside triphosphate (R00331, EC 2.7.4.6). Catalysed by nucleoside-diphosphate kinase: NS506_06861.

Deoxyribonucleotide biosynthesis, ADP/GDP/CDP/UDP => dATP/dGTP/dCTP/dUTP (module M00053, complete in this genome):
1. ADP => dADP. dADP + Thioredoxin disulfide + H2O <=> Thioredoxin + ADP (R02017, EC 1.17.4.1). Catalysed by ribonucleoside-diphosphate reductase alpha chain: nrdA (NS506_06712); ribonucleoside-diphosphate reductase beta chain: nrdB (NS506_06691).
2. dADP <=> dATP. ATP + dADP <=> ADP + dATP (R01137, EC 2.7.4.6). Catalysed by nucleoside-diphosphate kinase: NS506_06861.
3. New starting compound: GDP => dGDP. dGDP + Thioredoxin disulfide + H2O <=> GDP + Thioredoxin (R02019, EC 1.17.4.1). Catalysed by ribonucleoside-diphosphate reductase alpha chain: nrdA; ribonucleoside-diphosphate reductase beta chain: nrdB.
4. dGDP <=> dGTP. ATP + dGDP <=> ADP + dGTP (R01857, EC 2.7.4.6). Catalysed by nucleoside-diphosphate kinase: NS506_06861.
5. New starting compound: CDP => dCDP. dCDP + Thioredoxin disulfide + H2O <=> Thioredoxin + CDP (R02024, EC 1.17.4.1). Catalysed by ribonucleoside-diphosphate reductase alpha chain: nrdA; ribonucleoside-diphosphate reductase beta chain: nrdB.
6. dCDP => dCTP. ATP + dCDP <=> ADP + dCTP (R02326, EC 2.7.4.6). Catalysed by nucleoside-diphosphate kinase: NS506_06861.
7. New starting compound: UDP => dUDP. dUDP + Thioredoxin disulfide + H2O <=> Thioredoxin + UDP (R02018, EC 1.17.4.1). Catalysed by ribonucleoside-diphosphate reductase alpha chain: nrdA; ribonucleoside-diphosphate reductase beta chain: nrdB.
8. dUDP => dUTP. ATP + dUDP <=> ADP + dUTP (R02331, EC 2.7.4.6). Catalysed by nucleoside-diphosphate kinase: NS506_06861.

Guanine ribonucleotide degradation, GMP => Urate (module M00959, complete in this genome):
1. GMP => Guanosine. GMP + H2O <=> Guanosine + Orthophosphate (R01227, EC 3.1.3.5). Catalysed by 5'-nucleotidase: NS506_06978; 5'-nucleotidase: NS506_01162.
2. Guanosine <=> Guanine. Guanosine + Orthophosphate <=> Guanine + alpha-D-Ribose 1-phosphate (R02147, EC 2.4.2.1). Catalysed by purine-nucleoside phosphorylase: punA; purine-nucleoside/S-methyl-5'-thioadenosine phosphorylase / adenosine deaminase: NS506_03358; purine/pyrimidine-nucleoside phosphorylase: NS506_05585.
3. Guanine => Xanthine. Guanine + H2O <=> Xanthine + Ammonia (R01676, EC 3.5.4.3). Catalysed by guanine deaminase: NS506_01569.
4. Xanthine => Urate. Reaction R02103 (yagR, yagS, xdhA, xdhB, NS506_06277), as in step 7 of module M00958.

Purine degradation, xanthine => urea (module M00546, partly present):
1. Xanthine => Urate. Reaction R02103 (yagR, yagS, xdhA, xdhB, NS506_06277), as in step 7 of module M00958.
2. Urate => 5-Hydroxyisourate. Urate + Oxygen + H2O <=> 5-Hydroxyisourate + Hydrogen peroxide (R02106, EC 1.7.3.3). Catalysed by urate oxidase: NS506_06726.
3. 5-Hydroxyisourate => 5-Hydroxy-2-oxo-4-ureido-2,5-dihydro-1H-imidazole-5-carboxylate. Reaction R06601. No gene is listed for this step.
4. 5-Hydroxy-2-oxo-4-ureido-2,5-dihydro-1H-imidazole-5-carboxylate => (S)-Allantoin. 5-Hydroxy-2-oxo-4-ureido-2,5-dihydro-1H-imidazole-5-carboxylate <=> (S)-Allantoin + CO2 (R06604, EC 4.1.1.97). Catalysed by 2-oxo-4-hydroxy-4-carboxy-5-ureidoimidazoline decarboxylase: hpxQ (NS506_00352), NS506_04279.
5. (S)-Allantoin <=> Allantoate. (S)-Allantoin + H2O <=> Allantoate (R02425, EC 3.5.2.5). Catalysed by allantoinase: hpxB (NS506_06204).
6. Allantoate <=> Urea. Allantoate + H2O <=> (S)-Ureidoglycolate + Urea (R02422, EC 3.5.3.4). Catalysed by allantoicase: allC (NS506_06203).

Further reactions:
D-Ribose 5-phosphate => 5-Phospho-alpha-D-ribose 1-diphosphate. ATP + D-Ribose 5-phosphate <=> AMP + 5-Phospho-alpha-D-ribose 1-diphosphate (R01049, EC 2.7.6.1). Catalysed by ribose-phosphate pyrophosphokinase: prpS (NS506_01664).
1-(5'-Phosphoribosyl)-5-amino-4-imidazolecarboxamide <=> 5-Amino-4-imidazolecarboxyamide. 1-(5'-Phosphoribosyl)-5-amino-4-imidazolecarboxamide + Diphosphate <=> 5-Amino-4-imidazolecarboxyamide + 5-Phospho-alpha-D-ribose 1-diphosphate (R04378, EC 2.4.2.7). Catalysed by adenine phosphoribosyltransferase: aprT (NS506_05596).
Hypoxanthine => IMP. IMP + Diphosphate <=> Hypoxanthine + 5-Phospho-alpha-D-ribose 1-diphosphate (R01132, EC 2.4.2.8). Catalysed by hypoxanthine phosphoribosyltransferase: hprT (NS506_00345).
Adenine <=> Deoxyadenosine. Deoxyadenosine + Orthophosphate <=> Adenine + 2-Deoxy-D-ribose 1-phosphate (R02557, EC 2.4.2.1). Catalysed by purine-nucleoside phosphorylase: punA.
dAMP <=> dADP. ATP + dAMP <=> ADP + dADP (R01547, EC 2.7.4.3). Catalysed by adenylate kinase: NS506_07558.
dAMP <=> Deoxyadenosine. dAMP + H2O <=> Deoxyadenosine + Orthophosphate (R02088, EC 3.1.3.5). Catalysed by 5'-nucleotidase: NS506_06978; 5'-nucleotidase: NS506_01162.
Deoxyadenosine => Deoxyinosine. Deoxyadenosine + H2O <=> Deoxyinosine + Ammonia (R02556, EC 3.5.4.4). Catalysed by adenosine deaminase: NS506_07344.
Deoxyinosine <=> Hypoxanthine. Deoxyinosine + Orthophosphate <=> Hypoxanthine + 2-Deoxy-D-ribose 1-phosphate (R02748, EC 2.4.2.1). Catalysed by purine-nucleoside phosphorylase: punA.
AMP <=> Adenine. AMP + Diphosphate <=> Adenine + 5-Phospho-alpha-D-ribose 1-diphosphate (R00190, EC 2.4.2.7). Catalysed by adenine phosphoribosyltransferase: aprT.
Inosine => Hypoxanthine. Inosine + H2O <=> Hypoxanthine + D-Ribose (R01770, EC 3.2.2.1). Catalysed by purine nucleosidase: iunH (NS506_04843).
Adenosine <=> AMP. ATP + Adenosine <=> ADP + AMP (R00185, EC 2.7.1.20). Catalysed by adenosine kinase: NS506_03249.
Adenosine => Adenine. Adenosine + H2O <=> Adenine + D-Ribose (R01245, EC 3.2.2.1). Catalysed by purine nucleosidase: iunH.
Adenosine <=> Adenine. Adenosine + Orthophosphate <=> Adenine + alpha-D-Ribose 1-phosphate (R01561, EC 2.4.2.1). Catalysed by purine-nucleoside phosphorylase: punA; purine-nucleoside/S-methyl-5'-thioadenosine phosphorylase / adenosine deaminase: NS506_03358; purine/pyrimidine-nucleoside phosphorylase: NS506_05585.
Xanthine => Xanthosine 5'-phosphate. Xanthosine 5'-phosphate + Diphosphate <=> Xanthine + 5-Phospho-alpha-D-ribose 1-diphosphate (R02142, EC 2.4.2.8). Catalysed by hypoxanthine phosphoribosyltransferase: hprT.
Xanthosine 5'-phosphate => Xanthosine. Xanthosine 5'-phosphate + H2O <=> Xanthosine + Orthophosphate (R02719, EC 3.1.3.5). Catalysed by 5'-nucleotidase: NS506_06978; 5'-nucleotidase: NS506_01162.
Xanthosine => Xanthine. Xanthosine + H2O <=> Xanthine + D-Ribose (R02143, EC 3.2.2.1). Catalysed by purine nucleosidase: iunH.
Xanthosine <=> Xanthine. Xanthosine + Orthophosphate <=> Xanthine + alpha-D-Ribose 1-phosphate (R02297, EC 2.4.2.1). Catalysed by purine-nucleoside phosphorylase: punA; purine/pyrimidine-nucleoside phosphorylase: NS506_05585.
(S)-Allantoin <=> (R)(-)-Allantoin (R03925, EC 5.1.99.3). Catalysed by allantoin racemase: hpxA (NS506_06201).
Urea => HCO3- + Ammonia. Urea + 2 H2O <=> HCO3- + 2 Ammonia (R13420, EC 3.5.1.5). Catalysed by urease subunit alpha: NS506_05234; urease subunit beta: ureB (NS506_05235); urease subunit gamma: NS506_05236.
ADP => P1,P4-Bis(5'-adenosyl)tetraphosphate. ADP + ATP <=> Orthophosphate + P1,P4-Bis(5'-adenosyl)tetraphosphate (R00126, EC 2.7.7.53). Catalysed by ATP adenylyltransferase: NS506_03885.
ATP => AMP. ATP + H2O <=> AMP + Diphosphate (R00087, EC 3.6.1.9). Catalysed by nucleoside triphosphate diphosphatase: rdgB (NS506_01670).
ATP => 3',5'-Cyclic AMP. ATP <=> 3',5'-Cyclic AMP + Diphosphate (R00089, EC 4.6.1.1). Catalysed by adenylate cyclase: NS506_01818, NS506_01018, NS506_00643.
3',5'-Cyclic AMP => AMP. 3',5'-Cyclic AMP + H2O <=> AMP (R00191, EC 3.1.4.53). Catalysed by 3',5'-cyclic-AMP phosphodiesterase: NS506_05305, NS506_07734, NS506_01685, NS506_05163.
ATP => dATP. ATP + Formate <=> dATP + CO2 + H2O (R11634, EC 1.1.98.6). Catalysed by ribonucleoside-triphosphate reductase (formate): nrdD (NS506_06914).
GMP => IMP. IMP + Ammonia + NADP+ <=> GMP + NADPH + H+ (R01134, EC 1.7.1.7). Catalysed by GMP reductase: guaB (NS506_05251).
Guanosine => Guanine. Guanosine + H2O <=> Guanine + D-Ribose (R01677, EC 3.2.2.1). Catalysed by purine nucleosidase: iunH.
Guanine => GMP. GMP + Diphosphate <=> Guanine + 5-Phospho-alpha-D-ribose 1-diphosphate (R01229, EC 2.4.2.8). Catalysed by hypoxanthine phosphoribosyltransferase: hprT.
dGTP => dGMP. dGTP + H2O <=> dGMP + Diphosphate (R01855, EC 3.6.1.-). Catalysed by XTP/dITP diphosphohydrolase: NS506_07151.
dGMP <=> Deoxyguanosine. dGMP + H2O <=> Deoxyguanosine + Orthophosphate (R01968, EC 3.1.3.5). Catalysed by 5'-nucleotidase: NS506_06978; 5'-nucleotidase: NS506_01162.
dGMP <=> dGDP. ATP + dGMP <=> ADP + dGDP (R02090, EC 2.7.4.8). Catalysed by guanylate kinase: NS506_04116.
N6-Succino-2-amino-2'-deoxyadenylate => dZMP. N6-Succino-2-amino-2'-deoxyadenylate <=> dZMP + Fumarate (R12851, EC 4.3.2.2). Catalysed by adenylosuccinate lyase: purB.
dZMP => dZDP. dZMP + ATP <=> dZDP + ADP (R12852, EC 2.7.4.8). Catalysed by guanylate kinase: NS506_04116.
dZDP => dZTP. dZDP + ATP <=> dZTP + ADP (R12853, EC 2.7.4.6). Catalysed by nucleoside-diphosphate kinase: NS506_06861.
Deoxyguanosine <=> Guanine. Deoxyguanosine + Orthophosphate <=> Guanine + 2-Deoxy-D-ribose 1-phosphate (R01969, EC 2.4.2.1). Catalysed by purine-nucleoside phosphorylase: punA.
dGTP => Deoxyguanosine. dGTP + H2O <=> Deoxyguanosine + Triphosphate (R01856, EC 3.1.5.1). Catalysed by dGTPase: NS506_02904.
GTP => GMP. GTP + H2O <=> GMP + Diphosphate (R00426, EC 3.6.1.9). Catalysed by nucleoside triphosphate diphosphatase: rdgB.
GTP => Guanosine 3'-diphosphate 5'-triphosphate. ATP + GTP <=> AMP + Guanosine 3'-diphosphate 5'-triphosphate (R00429, EC 2.7.6.5). Catalysed by GTP diphosphokinase / guanosine-3',5'-bis(diphosphate) 3'-diphosphatase: NS506_05588.
Guanosine 3'-diphosphate 5'-triphosphate <=> Guanosine 3',5'-bis(diphosphate). Guanosine 3'-diphosphate 5'-triphosphate + H2O <=> Guanosine 3',5'-bis(diphosphate) + Orthophosphate (R03409, EC 3.6.1.11, 3.6.1.40). Catalysed by exopolyphosphatase / guanosine-5'-triphosphate,3'-diphosphate pyrophosphatase: NS506_00149, NS506_01695.
Guanosine 3',5'-bis(diphosphate) <=> GDP. Guanosine 3',5'-bis(diphosphate) + H2O <=> GDP + Diphosphate (R00336, EC 3.1.7.2). Catalysed by GTP diphosphokinase / guanosine-3',5'-bis(diphosphate) 3'-diphosphatase: NS506_05588.
GTP => 3',5'-Cyclic GMP. GTP <=> 3',5'-Cyclic GMP + Diphosphate (R00434, EC 4.6.1.1). Catalysed by adenylate cyclase: NS506_01818, NS506_01018, NS506_00643.
GTP => dGTP. GTP + Formate <=> dGTP + CO2 + H2O (R11633, EC 1.1.98.6). Catalysed by ribonucleoside-triphosphate reductase (formate): nrdD.
IDP <=> ITP. ATP + IDP <=> ADP + ITP (R00722, EC 2.7.4.6). Catalysed by nucleoside-diphosphate kinase: NS506_06861.
ITP => IMP. ITP + H2O <=> IMP + Diphosphate (R00720, EC 3.6.1.66). Catalysed by XTP/dITP diphosphohydrolase: NS506_07151; nucleoside triphosphate diphosphatase: rdgB.
alpha-D-Ribose 1-phosphate <=> D-Ribose 5-phosphate (R01057, EC 5.4.2.2). Catalysed by phosphoglucomutase: NS506_02588.
XTP => Xanthosine 5'-phosphate. XTP + H2O <=> Xanthosine 5'-phosphate + Diphosphate (R02720, EC 3.6.1.66). Catalysed by XTP/dITP diphosphohydrolase: NS506_07151.
dIDP <=> dITP. ATP + dIDP <=> ADP + dITP (R03530, EC 2.7.4.6). Catalysed by nucleoside-diphosphate kinase: NS506_06861.
dITP => 2'-Deoxyinosine 5'-phosphate. dITP + H2O <=> 2'-Deoxyinosine 5'-phosphate + Diphosphate (R03531, EC 3.6.1.66). Catalysed by XTP/dITP diphosphohydrolase: NS506_07151.
Sulfate => Adenylyl sulfate. ATP + Sulfate <=> Diphosphate + Adenylyl sulfate (R00529, EC 2.7.7.4). Catalysed by bifunctional enzyme CysN/CysC: NS506_03277; sulfate adenylyltransferase subunit 1: NS506_02863; sulfate adenylyltransferase subunit 2: cysD (NS506_02865), NS506_03276.
Adenylyl sulfate => 3'-Phosphoadenylyl sulfate. ATP + Adenylyl sulfate <=> ADP + 3'-Phosphoadenylyl sulfate (R00509, EC 2.7.1.25). Catalysed by bifunctional enzyme CysN/CysC: NS506_03277.
Adenylyl sulfate => P1,P4-Bis(5'-adenosyl)tetraphosphate. Adenylyl sulfate + ATP <=> Sulfate + P1,P4-Bis(5'-adenosyl)tetraphosphate (R01618, EC 2.7.7.53). Catalysed by ATP adenylyltransferase: NS506_03885.

Modules complete in this genome:
De novo purine biosynthesis, PRPP + glutamine => IMP (M00048)
Adenine ribonucleotide biosynthesis, IMP => ADP,ATP (M00049)
Guanine ribonucleotide biosynthesis, IMP => GDP,GTP (M00050)
Deoxyribonucleotide biosynthesis, ADP/GDP/CDP/UDP => dATP/dGTP/dCTP/dUTP (M00053)
PRPP biosynthesis, ribose-5P => PRPP (M00005)
Guanine ribonucleotide degradation, GMP => Urate (M00959)
Adenine ribonucleotide degradation, AMP => Urate (M00958)
